Naphthalene degradation - Hyphomonadaceae bacterium UKL13-1
KEGG pathway hbc00626
Organism: Hyphomonadaceae bacterium UKL13-1 (Prokaryotes > Bacteria > Alphaproteobacteria > unclassified Hyphomonadaceae)
Genes are placed on KEGG's reference pathway by orthology. The organism may not use every step.
Class: Metabolism > Xenobiotics biodegradation and metabolism

[Reactions]
  1-Hydroxymethylnaphthalene => 1-Naphthaldehyde. 1-Hydroxymethylnaphthalene + NAD+ <=> 1-Naphthaldehyde + NADH + H+ (R06917, EC 1.1.1.1). Catalysed by alcohol dehydrogenase, propanol-preferring: AEM38_13685.
  (2-Naphthyl)methanol => 2-Naphthaldehyde. (2-Naphthyl)methanol + NAD+ <=> 2-Naphthaldehyde + NADH + H+ (R06927, EC 1.1.1.1). Catalysed by alcohol dehydrogenase, propanol-preferring: AEM38_13685.
